L-asparagine biosynthesis in Prunella fulvescens

Class: Amino-acid biosynthesis. Proteins placed by automatic annotation (unreviewed entries).

Sub-pathway: L-asparagine from L-aspartate (L-Gln route)
Step 1 of 1: asparagine synthase (glutamine-hydrolyzing) (EC 6.3.5.4). Genes: Asns (PRUFUL_R09715, A0A7L2ZU30)
  L-aspartate + L-glutamine + ATP + H2O = L-asparagine + L-glutamate + AMP + diphosphate + H(+) [RHEA:12228]
